Organism: Rattus norvegicus (translated from human by orthology)

Regulation collected from pathway and interaction resources:
1. Binding partners, no direction known: A0A8I6AGH2 [HPRD, Lit-BM-17, SPIKE; PMID 16169070, 21900206, 17145710]; A6KT36 [HPRD, SPIKE; PMID 16169070]; Hap1 [HPRD, Lit-BM-17, SPIKE; PMID 16169070, 21900206, 17145710]; Hmbox1 [HuRI, IntAct; PMID 25416956, 32296183]; Mdfi [HuRI, IntAct; PMID 19060904, 32296183]

Target: C7h8orf33
Identifier: D3ZDG0